Pentose phosphate pathway in Leptospira licerasiae serovar Varillal str VAR 010
Subsystem of EMBL GEMs Leptospira licerasiae serovar Varillal str VAR 010, a genome-scale metabolic model of Leptospira licerasiae serovar Varillal str VAR 010. It holds 6 reactions and 6 genes.
The model file names no subsystems; reactions are grouped by the subsystem or pathway that their identifiers have in BiGG, VMH, KEGG or MetaCyc, so a group may be only a fragment of its pathway.

1. Glucose 6 phosphate isomerase (G6PI), EC 5.3.1.9
   D-Glucose 6-phosphate <-> Beta D glucose 6 phosphate  (cytosol)
   Genes: WP_008593943.1

2. Ribose-5-phosphate isomerase (RPI), EC 5.3.1.6
   Alpha-D-Ribose 5-phosphate <-> D-Ribulose 5-phosphate  (cytosol)
   Genes: WP_008595093.1

3. Ribulose 5-phosphate 3-epimerase (RPE), EC 5.1.3.1
   D-Ribulose 5-phosphate <-> D-Xylulose 5-phosphate  (cytosol)
   Genes: WP_008590056.1

4. Transketolase (TKT1), EC 2.2.1.1
   Alpha-D-Ribose 5-phosphate + D-Xylulose 5-phosphate <-> Glyceraldehyde 3-phosphate + Sedoheptulose 7-phosphate  (cytosol)
   Genes: WP_008592971.1 and WP_008593123.1

5. Transaldolase (TALA), EC 2.2.1.2
   Glyceraldehyde 3-phosphate + Sedoheptulose 7-phosphate <-> D-Erythrose 4-phosphate + D-Fructose 6-phosphate  (cytosol)
   Genes: WP_008592908.1

6. Transketolase (TKT2), EC 2.2.1.1
   D-Erythrose 4-phosphate + D-Xylulose 5-phosphate <-> D-Fructose 6-phosphate + Glyceraldehyde 3-phosphate  (cytosol)
   Genes: WP_008592971.1 and WP_008593123.1

Genes: WP_008593943.1, WP_008590056.1, WP_008595093.1, WP_008592908.1, WP_008592971.1, WP_008593123.1